UDP-α-D-xylose biosynthesis

Organism: Salvia miltiorrhiza Bunge
Source: RedsageCyc enzyme list, placed on PMN pathways by enzyme name (computationally predicted pathway/genome database)

Steps:
[UDP-α-D-glucuronate biosynthesis (from UDP-glucose)]
1. UDP-α-D-glucose + H2O + 2 NAD+ => UDP-α-D-glucuronate + 2 NADH + 3 H+ (EC 1.1.1.22; UGD-RXN)
   enzyme: UDP-glucose 6-dehydrogenase, encoded by SMIL_00020936, SMIL_00011981, SMIL_00008825
2. UDP-α-D-glucuronate + H+ => UDP-α-D-xylose + CO2 (EC 4.1.1.35; UDP-GLUCURONATE-DECARBOXYLASE-RXN)
   enzyme: UDP-xylose synthase, encoded by SMIL_00019605, SMIL_00012908, SMIL_00012966, SMIL_00024445, SMIL_00028186, SMIL_00000610, SMIL_00011385, SMIL_00007418, SMIL_00019593, SMIL_00024710, SMIL_00023847, SMIL_00000176

Genes (15): SMIL_00020936, SMIL_00011981, SMIL_00008825, SMIL_00019605, SMIL_00012908, SMIL_00012966, SMIL_00024445, SMIL_00028186, SMIL_00000610, SMIL_00011385, SMIL_00007418, SMIL_00019593, SMIL_00024710, SMIL_00023847, SMIL_00000176

Identifier: PWY-4821
Synonyms: UDP-xylose biosynthesis; UDP-D-xylose biosynthesis
Pathway class: UDP-sugar Biosynthesis
Part of: UDP-sugars interconversion
Sub-pathways: UDP-α-D-glucuronate biosynthesis (from UDP-glucose)
Linked pathways: UDP-α-D-glucose -> UDP-α-D-glucose biosynthesis I
Evidence in the reference record: computational

Summary (from the reference record of this pathway):
General Information: UDP-xylose (UDP-Xyl) is a nucleotide sugar involved in the synthesis of diverse plant cell wall hemicellulose (xyloglucan, xylan) and minor plant metabolites. Moreover, UDP-Xyl is required for the synthesis of glycoproteins, animal proteoglycans and fungal polysaccharides (for review see [PMID 12481102]). This Pathway in Plants: In plants, the biosynthesis of UDP-Xyl occurs both in the cytosol and in membrane-bound compartments. The major biosynthesis route occurs through the conversion of UDP-glucose (UDP-Glc). This conversion involves two enzymatic steps: the oxidation of UDP-Glc to UDP-glucuronate (UDP-GlcA) by a UDP-Glc dehydrogenase and the subsequent decarboxylation to UDP-Xyl by a UDP-GlcA decarboxylase. Regulation of these enzymes is important in understanding the partitioning of carbon into hemicellulose away from starch, sucrose and cellulose, which are irreversible processes. Biochemical evidence suggests that the timing of expression of UDP-Glc dehydrogenase and to some extent that of UDP-GlcA decarboxylase may control the flux of carbon into hemicellulose in vascular differentiating tissues. Key Notes on the Enzymes: In plants, two different types of UDP-Glc dehydrogenases have been identified so far: the first type, exemplified by the UDP-Glc dehydrogenase isolated from soybean nodules [PMID 8938413], has a unique catalytic activity towards UDP-Glc (EC 1.1.1.22); the second type exemplified by the mammalian-like tobacco dehydrogenase [PMID 15821883] has dual dehydrogenase activities towards UDP-Glc (EC 1.1.1.22) and ethanol (EC 1.1.1.1). Similarly, biochemical analysis of UDP-glucuronate decarboxylases suggests that this enzyme may come in different forms [PMID 15821883].
